AMP biosynthesis via salvage pathway in Candidatus Burkholderia verschuerenii

Class: Purine metabolism. Proteins placed by automatic annotation (unreviewed entries).

Sub-pathway: AMP from ADP
Step 1 of 1: adenylate kinase (EC 2.7.4.3). Genes: adk (BVER_04637, A0A0L0MDH4)
  AMP + ATP = 2 ADP [RHEA:12973]

Sub-pathway: AMP from adenine
Step 1 of 1: adenine phosphoribosyltransferase (EC 2.4.2.7). Genes: apt (BVER_02979, A0A0L0MFP3)
  AMP + diphosphate = 5-phospho-alpha-D-ribose 1-diphosphate + adenine [RHEA:16609]
